NAD Metabolism in Photobacterium kishitanii ATCC BAA 1194
Subsystem of EMBL GEMs Photobacterium kishitanii ATCC BAA 1194, a genome-scale metabolic model of Photobacterium kishitanii ATCC BAA 1194. It holds 4 reactions and 2 genes.
The model file names no subsystems; reactions are grouped by the subsystem or pathway that their identifiers have in BiGG, VMH, KEGG or MetaCyc, so a group may be only a fragment of its pathway.

reaction | equation | compartment | EC | gene rule | PMID
NADS2: Nicotinate-mononucleotide adenylyltransferase | ATP + Deamino-NAD+ + L-Glutamine + H2O -> AMP + L-Glutamate + H+ + NAD+ + Diphosphate | cytosol | 6.3.5.1 | WP_045044705.1 | -
NMNHYD: Nicotinamide ribonucleotide phosphohydrolase | H2O + NMN -> Phosphate + N Ribosylnicotinamide C11H15N2O5 | cytosol | 3.1.3.5 | WP_045041679.1 | -
NICRNS: Nicotinate D-ribonucleotide synthase (ATP) | ATP + Nicotinate D-ribonucleoside -> ADP + H+ + Nicotinate D-ribonucleotide | cytosol | 2.7.1.173 | WP_045041679.1 | -
NT5C: 5'-nucleotidase | H2O + Nicotinate D-ribonucleotide -> Phosphate + Nicotinate D-ribonucleoside | cytosol | 3.1.3.5 | - | -

Genes: WP_045044705.1, WP_045041679.1